# Protein biosynthesis > translation elongation > eEF5 poly-P/G elongation factor activity > regulatory eEF5 hypusination

Organism: Cucumis sativus
Source: MapMan bin assignment (MapMan store resource 536)

Protein biosynthesis > translation elongation > eEF5 poly-P/G elongation factor activity > regulatory eEF5 hypusination > deoxyhypusine synthase (1):
- csav3_5g024780

Protein biosynthesis > translation elongation > eEF5 poly-P/G elongation factor activity > regulatory eEF5 hypusination > deoxyhypusine hydroxylase (1):
- csav3_7g026990

Identifier: 17.4.3.2
Parent bin: Protein biosynthesis > translation elongation > eEF5 poly-P/G elongation factor activity
Child terms with annotated genes: Protein biosynthesis > translation elongation > eEF5 poly-P/G elongation factor activity > regulatory eEF5 hypusination > deoxyhypusine synthase (1); Protein biosynthesis > translation elongation > eEF5 poly-P/G elongation factor activity > regulatory eEF5 hypusination > deoxyhypusine hydroxylase (1)
